Protoheme biosynthesis in Pelagerythrobacter aerophilus

Class: Porphyrin-containing compound metabolism. Proteins placed by automatic annotation (unreviewed entries).

Sub-pathway: protoheme from protoporphyrin-IX
Step 1 of 1: protoporphyrin ferrochelatase (EC 4.98.1.1); coproporphyrin ferrochelatase (EC 4.99.1.9). Genes: hemH (D2V04_12600, A0A418NFQ6)
  heme b + 2 H(+) = protoporphyrin IX + Fe(2+) [RHEA:22584]
  Fe-coproporphyrin III + 2 H(+) = coproporphyrin III + Fe(2+) [RHEA:49572]
